Organism: Trochodendron aralioides
Source: MapMan bin assignment (PLAZA 5.0)

Genes assigned to this bin (2):
- TAR628G0943
- TAR625G0225

MapMan bin: RNA processing > organelle machinery > pre-mRNA splicing > plastidial RNA splicing > group-II intron splicing > ribonuclease (RNC1)
Identifier: 16.11.4.1.1.2
Parent bin: RNA processing > organelle machinery > pre-mRNA splicing > plastidial RNA splicing > group-II intron splicing
